# RNA biosynthesis > RNA polymerase II-dependent transcription > transcription co-activation > TAF module shared with SAGA/TFIId complexes

Organism: Hordeum vulgare
Source: MapMan bin assignment (PLAZA 5.0)

RNA biosynthesis > RNA polymerase II-dependent transcription > transcription co-activation > TAF module shared with SAGA/TFIId complexes > component TAF5 (1):
Horvu_MOREX_7H01G681000

RNA biosynthesis > RNA polymerase II-dependent transcription > transcription co-activation > TAF module shared with SAGA/TFIId complexes > component TAF6 (1):
- Horvu_MOREX_1H01G005100

RNA biosynthesis > RNA polymerase II-dependent transcription > transcription co-activation > TAF module shared with SAGA/TFIId complexes > component TAF9 (4):
Horvu_MOREX_3H01G498600, Horvu_MOREX_3H01G498100, Horvu_MOREX_3H01G630200, Horvu_MOREX_2H01G212500

RNA biosynthesis > RNA polymerase II-dependent transcription > transcription co-activation > TAF module shared with SAGA/TFIId complexes > component TAF10 (2):
Horvu_MOREX_7H01G221800, Horvu_MOREX_5H01G364800

RNA biosynthesis > RNA polymerase II-dependent transcription > transcription co-activation > TAF module shared with SAGA/TFIId complexes > component TAF12 (3):
Horvu_MOREX_3H01G518600, Horvu_MOREX_3H01G527800, Horvu_MOREX_6H01G217900

Identifier: 15.3.4.1
Parent bin: RNA biosynthesis > RNA polymerase II-dependent transcription > transcription co-activation
Child terms with annotated genes: RNA biosynthesis > RNA polymerase II-dependent transcription > transcription co-activation > TAF module shared with SAGA/TFIId complexes > component TAF5 (1); RNA biosynthesis > RNA polymerase II-dependent transcription > transcription co-activation > TAF module shared with SAGA/TFIId complexes > component TAF6 (1); RNA biosynthesis > RNA polymerase II-dependent transcription > transcription co-activation > TAF module shared with SAGA/TFIId complexes > component TAF9 (4); RNA biosynthesis > RNA polymerase II-dependent transcription > transcription co-activation > TAF module shared with SAGA/TFIId complexes > component TAF10 (2); RNA biosynthesis > RNA polymerase II-dependent transcription > transcription co-activation > TAF module shared with SAGA/TFIId complexes > component TAF12 (3)
